Photosynthesis > photophosphorylation > cyclic electron flow > PGR5-PGRL1 complex
Oryza sativa ssp. indica, MapMan bin assignment (PLAZA 5.0)

Identifier: 1.1.6.1
Parent bin: Photosynthesis > photophosphorylation > cyclic electron flow
Child terms with annotated genes: Photosynthesis > photophosphorylation > cyclic electron flow > PGR5-PGRL1 complex > component PGR5 (1); Photosynthesis > photophosphorylation > cyclic electron flow > PGR5-PGRL1 complex > component PGRL1 (2)

Photosynthesis > photophosphorylation > cyclic electron flow > PGR5-PGRL1 complex > component PGR5 (1):
OsR498G0816632900.01

Photosynthesis > photophosphorylation > cyclic electron flow > PGR5-PGRL1 complex > component PGRL1 (2):
OsR498G0307396400.01, OsR498G0816498900.01
